Organism: Citrobacter youngae ATCC 29220
Category: Metabolite Pathway / Metabolic
Propagated by homology from SMP0001034

## Description
Fatty acid oxidation is also known as beta-oxidation. Fatty acids are an important energy source because they are anhydrous and can be reduced. Fatty acids are good sources of energy as they yield more energy than carbohydrates. The fatty acid oxidation pathway degrades fatty acids into acetyl-CoA under anaerobic and aerobic conditions. Enzymes of this pathway can process short and long chain fatty acids. The first step in the pathway is the conversion of acyl-CoA to enoyl-CoA. The pathway continues in a cycle, each turn removing two carbon atoms from the input acyl-CoA to produce acetyl-CoA. Each turn also produces NADH.

## Proteins
Carnitinyl-CoA dehydratase; acetyl-CoA C-acetyltransferase; Fatty acid oxidation complex subunit alpha

## Genes in the diagram
caiD, CIT292_07132, fadB, fadJ, CIT292_08245

## Compounds and other labels in the diagram
(2E)-Decenoyl-CoA; 3-Hydroxydecanoyl-CoA; 3-Oxodecanoyl-CoA; Acetyl-CoA; Adenosine monophosphate; Adenosine triphosphate; an oxidized electron-transfer flavoprotein ; Capric acid; Coenzyme A; Decanoyl-CoA; Fatty acid; Hydrogen Ion; NAD; NADH; Octanoyl-CoA; Reduced electron-transfer flavoprotein; Water

## Reactions among these elements
1. Decanoyl-CoA + Hydrogen Ion + an oxidized electron-transfer flavoprotein  => Reduced electron-transfer flavoprotein + (2E)-Decenoyl-CoA

Pathway: Fatty Acid Oxidation (Decanoate) (SMP0496305)